Lipoic acid metabolism - Micromonospora profundi
KEGG pathway mprn00785
Organism: Micromonospora profundi (Prokaryotes > Bacteria > Actinomycetota > Micromonospora)
The steps and any description are KEGG's general ones. This genome's genes are matched to them by orthology.
Only part of this genome's gene assignments is listed here.
Class: Metabolism > Metabolism of cofactors and vitamins

[Pyruvate oxidation, pyruvate => acetyl-CoA (module M00307, complete in this genome)]
1) Pyruvate + Thiamin diphosphate => 2-(alpha-Hydroxyethyl)thiamine diphosphate. Pyruvate + Thiamin diphosphate <=> 2-(alpha-Hydroxyethyl)thiamine diphosphate + CO2 (R00014, EC 1.2.4.1). Catalysed by pyruvate dehydrogenase E1 component: Q3V37_00650, aceE (Q3V37_14530).
2) 2-(alpha-Hydroxyethyl)thiamine diphosphate + Enzyme N6-(lipoyl)lysine <=> [Dihydrolipoyllysine-residue acetyltransferase] S-acetyldihydrolipoyllysine + Thiamin diphosphate (R03270, EC 1.2.4.1). Catalysed by pyruvate dehydrogenase E1 component: Q3V37_00650, aceE.
3) [Dihydrolipoyllysine-residue acetyltransferase] S-acetyldihydrolipoyllysine => Acetyl-CoA + Enzyme N6-(dihydrolipoyl)lysine. Acetyl-CoA + Enzyme N6-(dihydrolipoyl)lysine <=> CoA + [Dihydrolipoyllysine-residue acetyltransferase] S-acetyldihydrolipoyllysine (R02569, EC 2.3.1.12). Catalysed by pyruvate dehydrogenase E2 component (dihydrolipoyllysine-residue acetyltransferase): sucB (Q3V37_15355).
- Alternative to steps 1-3: Pyruvate => Acetyl-CoA. Pyruvate + CoA + NAD+ <=> Acetyl-CoA + CO2 + NADH + H+ (R00209, EC 1.2.1.104). Catalysed by pyruvate dehydrogenase E1 component: Q3V37_00650, aceE; dihydrolipoyl dehydrogenase: lpdA (Q3V37_15360); pyruvate dehydrogenase E2 component (dihydrolipoyllysine-residue acetyltransferase): sucB.
4) Enzyme N6-(dihydrolipoyl)lysine <=> Enzyme N6-(lipoyl)lysine. Enzyme N6-(dihydrolipoyl)lysine + NAD+ <=> Enzyme N6-(lipoyl)lysine + NADH + H+ (R07618, EC 1.8.1.4). Catalysed by dihydrolipoyl dehydrogenase: lpdA.

[Lipoic acid biosynthesis, plants and bacteria, octanoyl-ACP => dihydrolipoyl-E2/H (module M00881, complete in this genome)]
1) Octanoyl-[acp] => [Lipoyl-carrier protein E2]-N6-octanoyl-L-lysine. Octanoyl-[acp] + Lipoyl-carrier protein E2 <=> [Lipoyl-carrier protein E2]-N6-octanoyl-L-lysine + Acyl-carrier protein (R12427, EC 2.3.1.181). Catalysed by lipoyl(octanoyl) transferase: lipB (Q3V37_15295).
2) [Lipoyl-carrier protein E2]-N6-octanoyl-L-lysine => Enzyme N6-(dihydrolipoyl)lysine. [Lipoyl-carrier protein E2]-N6-octanoyl-L-lysine + [Fe-S] cluster scaffold protein carrying a [4Fe-4S]2+ cluster + 2 S-Adenosyl-L-methionine + 2 Reduced [2Fe-2S] ferredoxin + 8 H+ <=> Enzyme N6-(dihydrolipoyl)lysine + [Fe-S] cluster scaffold protein + 2 Hydrogen sulfide + 4 Fe2+ + 2 L-Methionine + 2 5'-Deoxyadenosine + 2 Oxidized [2Fe-2S] ferredoxin (R12423, EC 2.8.1.8). Catalysed by lipoyl synthase: lipA (Q3V37_15265).
3) From the substrate of step 1: Octanoyl-[acp] => [Glycine cleavage system H]-N6-octanoyl-L-lysine. Octanoyl-[acp] + Glycine cleavage system H <=> [Glycine cleavage system H]-N6-octanoyl-L-lysine + Acyl-carrier protein (R12428, EC 2.3.1.181). Catalysed by lipoyl(octanoyl) transferase: lipB.
4) [Glycine cleavage system H]-N6-octanoyl-L-lysine => Dihydrolipoylprotein. [Glycine cleavage system H]-N6-octanoyl-L-lysine + [Fe-S] cluster scaffold protein carrying a [4Fe-4S]2+ cluster + 2 S-Adenosyl-L-methionine + 2 Reduced [2Fe-2S] ferredoxin + 8 H+ <=> Dihydrolipoylprotein + [Fe-S] cluster scaffold protein + 2 Hydrogen sulfide + 4 Fe2+ + 2 L-Methionine + 2 5'-Deoxyadenosine + 2 Oxidized [2Fe-2S] ferredoxin (R12424, EC 2.8.1.8). Catalysed by lipoyl synthase: lipA.

[Glycine cleavage system (module M00621, complete in this genome)]
1) Glycine + Lipoylprotein <=> [Protein]-S8-aminomethyldihydrolipoyllysine + CO2 (R03425, EC 1.4.4.2). Catalysed by glycine cleavage system P protein (glycine dehydrogenase): gcvP (Q3V37_22150).
2) [Protein]-S8-aminomethyldihydrolipoyllysine + Tetrahydrofolate <=> Dihydrolipoylprotein + 5,10-Methylenetetrahydrofolate + Ammonia (R04125, EC 2.1.2.10). Catalysed by glycine cleavage system T protein (aminomethyltransferase): gcvT (Q3V37_15375).
3) Dihydrolipoylprotein <=> Lipoylprotein. Dihydrolipoylprotein + NAD+ <=> Lipoylprotein + NADH + H+ (R03815, EC 1.8.1.4). Catalysed by dihydrolipoyl dehydrogenase: lpdA.
4) From the substrate of step 2: Glycine + Tetrahydrofolate => Ammonia + 5,10-Methylenetetrahydrofolate. Glycine + Tetrahydrofolate + NAD+ <=> 5,10-Methylenetetrahydrofolate + Ammonia + CO2 + NADH + H+ (R01221, EC 1.4.1.27). Catalysed by glycine cleavage system P protein (glycine dehydrogenase): gcvP; dihydrolipoyl dehydrogenase: lpdA; glycine cleavage system T protein (aminomethyltransferase): gcvT; glycine cleavage system H protein: gcvH (Q3V37_22200).

[Further reactions]
- Links Enzyme N6-(dihydrolipoyl)lysine + 2-Methylpropanoyl-CoA and [Dihydrolipoyllysine-residue (2-methylpropanoyl)transferase] S-(2-methylpropanoyl)dihydrolipoyllysine. 2-Methylpropanoyl-CoA + Enzyme N6-(dihydrolipoyl)lysine <=> CoA + [Dihydrolipoyllysine-residue (2-methylpropanoyl)transferase] S-(2-methylpropanoyl)dihydrolipoyllysine (R02662, EC 2.3.1.168). Catalysed by 2-oxoisovalerate dehydrogenase E2 component (dihydrolipoyl transacylase): Q3V37_06400, Q3V37_12510, Q3V37_22665.
- Links Enzyme N6-(dihydrolipoyl)lysine + (S)-2-Methylbutanoyl-CoA and [Dihydrolipoyllysine-residue (2-methylpropanoyl)transferase] S-(2-methylbutanoyl)dihydrolipoyllysine. (S)-2-Methylbutanoyl-CoA + Enzyme N6-(dihydrolipoyl)lysine <=> CoA + [Dihydrolipoyllysine-residue (2-methylpropanoyl)transferase] S-(2-methylbutanoyl)dihydrolipoyllysine (R03174, EC 2.3.1.168). Catalysed by 2-oxoisovalerate dehydrogenase E2 component (dihydrolipoyl transacylase): Q3V37_06400, Q3V37_12510, Q3V37_22665.
- Links Enzyme N6-(dihydrolipoyl)lysine + 3-Methylbutanoyl-CoA and [Dihydrolipoyllysine-residue (2-methylpropanoyl)transferase] S-(3-methylbutanoyl)dihydrolipoyllysine. 3-Methylbutanoyl-CoA + Enzyme N6-(dihydrolipoyl)lysine <=> CoA + [Dihydrolipoyllysine-residue (2-methylpropanoyl)transferase] S-(3-methylbutanoyl)dihydrolipoyllysine (R04097, EC 2.3.1.168). Catalysed by 2-oxoisovalerate dehydrogenase E2 component (dihydrolipoyl transacylase): Q3V37_06400, Q3V37_12510, Q3V37_22665.
- 2-Oxoglutarate + Thiamin diphosphate => 3-Carboxy-1-hydroxypropyl-ThPP. 2-Oxoglutarate + Thiamin diphosphate <=> 3-Carboxy-1-hydroxypropyl-ThPP + CO2 (R00621, EC 1.2.4.2). Catalysed by multifunctional 2-oxoglutarate metabolism enzyme: Q3V37_11820.
- 3-Carboxy-1-hydroxypropyl-ThPP + Enzyme N6-(lipoyl)lysine <=> [Dihydrolipoyllysine-residue succinyltransferase] S-succinyldihydrolipoyllysine + Thiamin diphosphate (R03316, EC 1.2.4.2). Catalysed by multifunctional 2-oxoglutarate metabolism enzyme: Q3V37_11820.
- Links Thiamin diphosphate + 3-Methyl-2-oxobutanoic acid and 2-Methyl-1-hydroxypropyl-ThPP. 3-Methyl-2-oxobutanoic acid + Thiamin diphosphate <=> 2-Methyl-1-hydroxypropyl-ThPP + CO2 (R07599, EC 1.2.4.4). Catalysed by 2-oxoisovalerate dehydrogenase E1 component subunit alpha: pdhA (Q3V37_06390), Q3V37_12520, pdhA (Q3V37_22675); 2-oxoisovalerate dehydrogenase E1 component subunit beta: Q3V37_06395, Q3V37_12515, Q3V37_22670; 2-oxoisovalerate dehydrogenase E1 component: Q3V37_14545.
- Links 2-Methyl-1-hydroxypropyl-ThPP + Enzyme N6-(lipoyl)lysine and Thiamin diphosphate + [Dihydrolipoyllysine-residue (2-methylpropanoyl)transferase] S-(2-methylpropanoyl)dihydrolipoyllysine. 2-Methyl-1-hydroxypropyl-ThPP + Enzyme N6-(lipoyl)lysine <=> [Dihydrolipoyllysine-residue (2-methylpropanoyl)transferase] S-(2-methylpropanoyl)dihydrolipoyllysine + Thiamin diphosphate (R07600, EC 1.2.4.4). Catalysed by 2-oxoisovalerate dehydrogenase E1 component subunit alpha: pdhA, Q3V37_12520; 2-oxoisovalerate dehydrogenase E1 component subunit beta: Q3V37_06395, Q3V37_12515, Q3V37_22670; 2-oxoisovalerate dehydrogenase E1 component: Q3V37_14545.
- Links Thiamin diphosphate + 4-Methyl-2-oxopentanoate and 3-Methyl-1-hydroxybutyl-ThPP. 4-Methyl-2-oxopentanoate + Thiamin diphosphate <=> 3-Methyl-1-hydroxybutyl-ThPP + CO2 (R07601, EC 1.2.4.4). Catalysed by 2-oxoisovalerate dehydrogenase E1 component subunit alpha: pdhA, Q3V37_12520; 2-oxoisovalerate dehydrogenase E1 component subunit beta: Q3V37_06395, Q3V37_12515, Q3V37_22670; 2-oxoisovalerate dehydrogenase E1 component: Q3V37_14545.
- Links 3-Methyl-1-hydroxybutyl-ThPP + Enzyme N6-(lipoyl)lysine and Thiamin diphosphate + [Dihydrolipoyllysine-residue (2-methylpropanoyl)transferase] S-(3-methylbutanoyl)dihydrolipoyllysine. 3-Methyl-1-hydroxybutyl-ThPP + Enzyme N6-(lipoyl)lysine <=> [Dihydrolipoyllysine-residue (2-methylpropanoyl)transferase] S-(3-methylbutanoyl)dihydrolipoyllysine + Thiamin diphosphate (R07602, EC 1.2.4.4). Catalysed by 2-oxoisovalerate dehydrogenase E1 component subunit alpha: pdhA, Q3V37_12520; 2-oxoisovalerate dehydrogenase E1 component subunit beta: Q3V37_06395, Q3V37_12515, Q3V37_22670; 2-oxoisovalerate dehydrogenase E1 component: Q3V37_14545.
- Links Thiamin diphosphate + (S)-3-Methyl-2-oxopentanoic acid and 2-Methyl-1-hydroxybutyl-ThPP. (S)-3-Methyl-2-oxopentanoic acid + Thiamin diphosphate <=> 2-Methyl-1-hydroxybutyl-ThPP + CO2 (R07603, EC 1.2.4.4). Catalysed by 2-oxoisovalerate dehydrogenase E1 component subunit alpha: pdhA, Q3V37_12520; 2-oxoisovalerate dehydrogenase E1 component subunit beta: Q3V37_06395, Q3V37_12515, Q3V37_22670; 2-oxoisovalerate dehydrogenase E1 component: Q3V37_14545.
- Links 2-Methyl-1-hydroxybutyl-ThPP + Enzyme N6-(lipoyl)lysine and Thiamin diphosphate + [Dihydrolipoyllysine-residue (2-methylpropanoyl)transferase] S-(2-methylbutanoyl)dihydrolipoyllysine. 2-Methyl-1-hydroxybutyl-ThPP + Enzyme N6-(lipoyl)lysine <=> [Dihydrolipoyllysine-residue (2-methylpropanoyl)transferase] S-(2-methylbutanoyl)dihydrolipoyllysine + Thiamin diphosphate (R07604, EC 1.2.4.4). Catalysed by 2-oxoisovalerate dehydrogenase E1 component subunit alpha: pdhA, Q3V37_12520; 2-oxoisovalerate dehydrogenase E1 component subunit beta: Q3V37_06395, Q3V37_12515, Q3V37_22670; 2-oxoisovalerate dehydrogenase E1 component: Q3V37_14545.
- [Dihydrolipoyllysine-residue succinyltransferase] S-succinyldihydrolipoyllysine => Succinyl-CoA + Enzyme N6-(dihydrolipoyl)lysine. Succinyl-CoA + Enzyme N6-(dihydrolipoyl)lysine <=> CoA + [Dihydrolipoyllysine-residue succinyltransferase] S-succinyldihydrolipoyllysine (R02570, EC 2.3.1.61). Catalysed by multifunctional 2-oxoglutarate metabolism enzyme: Q3V37_11820.

[Modules complete in this genome]
- Glycine cleavage system (M00621)
- Pyruvate oxidation, pyruvate => acetyl-CoA (M00307)
- Lipoic acid biosynthesis, plants and bacteria, octanoyl-ACP => dihydrolipoyl-E2/H (M00881)
